# Sobic.010G096300 targets

Organism: Sorghum bicolor
Source: PlantRegMap
Method: promoter motif matches that lie in conserved elements or pass the FunTFBS conservation filter

Targets with a functional binding site (FunTFBS) (10):
Sobic.002G111100, Sobic.002G188900, Sobic.003G042400, Sobic.003G201100, Sobic.003G239300, Sobic.004G145801, Sobic.005G004400, Sobic.006G080200, Sobic.007G072100, Sobic.007G092500

Targets with a motif in a conserved element (69):
Sobic.002G321300, Sobic.001G404800, Sobic.001G113700, Sobic.004G166400, Sobic.006G142700, Sobic.002G098900, Sobic.002G167600, Sobic.004G206050, Sobic.006G100501, Sobic.001G176800, Sobic.006G180000, Sobic.003G025900, Sobic.010G078700, Sobic.002G371600, Sobic.006G160400, Sobic.001G061800, Sobic.001G236950, Sobic.002G147600, Sobic.002G207000, Sobic.003G139800, Sobic.004G335600, Sobic.002G294400, Sobic.003G360800, Sobic.003G354700, Sobic.001G379000,
Sobic.006G228000, Sobic.003G198150, Sobic.010G007000, Sobic.004G107500, Sobic.003G299400, Sobic.009G257900, Sobic.003G405600, Sobic.004G231400, Sobic.008G082200, Sobic.008G083500, Sobic.006G235800, Sobic.006G234400, Sobic.003G208200, Sobic.005G039600, Sobic.003G240600, Sobic.002G098600, Sobic.001G513200, Sobic.007G150100, Sobic.006G264100, Sobic.009G246250, Sobic.010G167332, Sobic.004G056900, Sobic.004G246200, Sobic.002G201300, Sobic.003G378500,
Sobic.004G326650, Sobic.003G059600, Sobic.002G152100, Sobic.001G331700, Sobic.006G114900, Sobic.001G152400, Sobic.006G018500, Sobic.005G005500, Sobic.004G251200, Sobic.004G088700, Sobic.002G283900, Sobic.001G083400, Sobic.006G235900, Sobic.003G173032, Sobic.006G211600, Sobic.004G309600, Sobic.010G030600, Sobic.003G168300, Sobic.010G085400
